Pathway: Proteasome - Halichoeres trimaculatus (threespot wrasse)
KEGG pathway htc03050
Organism: Halichoeres trimaculatus (threespot wrasse) (Eukaryotes > Animals > Fishes > other Teleostei)
The steps and any description are KEGG's general ones. This genome's genes are matched to them by orthology.
Only part of this genome's gene assignments is listed here.
Class: Genetic Information Processing > Folding, sorting and degradation

[Genes]
- psma1 (141796419): 20S proteasome subunit alpha 6 [K02725; EC 3.4.25.1]
- psma2a (141801410): 20S proteasome subunit alpha 2 [K02726; EC 3.4.25.1]
- psma3 (141807085): 20S proteasome subunit alpha 7 [K02727; EC 3.4.25.1]
- 141787896: 20S proteasome subunit alpha 3 [K02728; EC 3.4.25.1]
- psma4 (141796492): 20S proteasome subunit alpha 3 [K02728; EC 3.4.25.1]
- psma5 (141792437): 20S proteasome subunit alpha 5 [K02729; EC 3.4.25.1]
- 141798009: proteasome subunit alpha type-6-like [K02730; EC 3.4.25.1]
- psma8 (141804046): 20S proteasome subunit alpha 4 [K02731; EC 3.4.25.1]
- psmb1 (141787774): 20S proteasome subunit beta 6 [K02732; EC 3.4.25.1]
- psmb2 (141803575): 20S proteasome subunit beta 4 [K02734; EC 3.4.25.1]
- psmb3 (141808247): 20S proteasome subunit beta 3 [K02735; EC 3.4.25.1]
- psmb4 (141802845): 20S proteasome subunit beta 7 [K02736; EC 3.4.25.1]
- psmb5 (141804882): 20S proteasome subunit beta 5 [K02737; EC 3.4.25.1]
- psmb12 (141802811): 20S proteasome subunit beta 1 [K02738; EC 3.4.25.1]
- psmb6 (141811130): 20S proteasome subunit beta 1 [K02738; EC 3.4.25.1]
- psmb13a (141802810): 20S proteasome subunit beta 2 [K02739; EC 3.4.25.1]
- psmb7 (141805222): 20S proteasome subunit beta 2 [K02739; EC 3.4.25.1]
- psmb10 (141805404): 20S proteasome subunit beta 2 [K02739; EC 3.4.25.1]
- psmb8a (141802812): 20S proteasome subunit beta 8 [K02740; EC 3.4.25.1]
- psmb9a (141802954): 20S proteasome subunit beta 9 [K02741; EC 3.4.25.1]
- psmd2 (141798247): 26S proteasome regulatory subunit N1 [K03028]
- 141800828: 26S proteasome regulatory subunit N10 [K03029]
- psmd4a (141802974): 26S proteasome regulatory subunit N10 [K03029]
- psmd14 (141787825): 26S proteasome regulatory subunit N11 [K03030]
- psmd8 (141797940): 26S proteasome regulatory subunit N12 [K03031]
- psmd1 (141789395): 26S proteasome regulatory subunit N2 [K03032]
- psmd3 (141809022): 26S proteasome regulatory subunit N3 [K03033]
- psmd12 (141799924): 26S proteasome regulatory subunit N5 [K03035]
- psmd11b (141785611): 26S proteasome regulatory subunit N6 [K03036]
- 141810063: 26S proteasome regulatory subunit N6 [K03036]
- psmd6 (141788884): 26S proteasome regulatory subunit N7 [K03037]
- psmd7 (141797075): 26S proteasome regulatory subunit N8 [K03038]
- psmd13 (141788001): 26S proteasome regulatory subunit N9 [K03039]
- psmc2 (141810814): 26S proteasome regulatory subunit T1 [K03061]
- 141802160: 26S proteasome regulatory subunit T2 [K03062]
- psmc4 (141801400): 26S proteasome regulatory subunit T3 [K03063]
- psmc6 (141802365): 26S proteasome regulatory subunit T4 [K03064]
- psmc3 (141787455): 26S proteasome regulatory subunit T5 [K03065]
- ifng1 (141810789): interferon gamma [K04687]
- 141798905: 26S proteasome regulatory subunit N13 [K06691]
- adrm1 (141799340): 26S proteasome regulatory subunit N13 [K06691]
- psme1 (141807631): proteasome activator subunit 1 (PA28 alpha) [K06696]
- psme3 (141785081): proteasome activator subunit 3 (PA28 gamma) [K06698]
- psme4b (141785661): proteasome activator subunit 4 [K06699]
- psme4a (141794868): proteasome activator subunit 4 [K06699]
- psmf1 (141795147): proteasome inhibitor subunit 1 (PI31) [K06700]
- sem1 (141803073): 26 proteasome complex subunit DSS1 [K10881]
- psmb11b (141788813): 20S proteasome subunit beta 11 [K11598; EC 3.4.25.1]
- psmb11a (141804714): 20S proteasome subunit beta 11 [K11598; EC 3.4.25.1]
- pomp (141807562): proteasome maturation protein [K11599]
